Target: Defa5
Organism: Mus musculus (translated from human by orthology)
Evidence: text mining, prediction, high-throughput screens or automatic expansion of pathway diagrams; not curated as such by hand
Identifier: L7N230

Text-mined or predicted regulation:
1. Spi1 (Transcription factor PU.1) induces transcription of Defa5 [ExTRI; PMID 16709851]
2. Transcription factors without a cited paper, each regulates transcription of Defa5: Ctcf, Esr1, Foxa1, Gata3, Stat1 [PAZAR, DoRothEA confidence D]; E2f1 [RegNetwork, TRED, DoRothEA confidence D]